A KEGG organism pathway
Organism: Citrobacter pasteurii (Prokaryotes > Bacteria > Enterobacteria > Citrobacter)
Derived from the reference map by orthology, which does not show that the pathway is active here.

Reactions:
- L-Tyrosine <=> 3-(4-Hydroxyphenyl)pyruvate. L-Tyrosine + 2-Oxoglutarate <=> 3-(4-Hydroxyphenyl)pyruvate + L-Glutamate (R00734, EC 2.6.1.1, 2.6.1.57, 2.6.1.9). Catalysed by aspartate aminotransferase: CUC49_04375; histidinol-phosphate aminotransferase: CUC49_05250; aromatic-amino-acid transaminase: CUC49_20990.
- Prephenate => 3-(4-Hydroxyphenyl)pyruvate. Prephenate + NAD+ <=> 3-(4-Hydroxyphenyl)pyruvate + CO2 + NADH + H+ (R01728, EC 1.3.1.12). Catalysed by chorismate mutase / prephenate dehydrogenase: tyrA (CUC49_13425).

The pathway described above: Novobiocin biosynthesis - Citrobacter pasteurii
KEGG pathway cpar00401
Class: Metabolism > Biosynthesis of other secondary metabolites
